Organism: Acinetobacter ursingii ANC 3649. Proteins placed by automatic annotation (unreviewed entries).

Sub-pathway: glutathione from L-cysteine and L-glutamate
Step 1 of 2: glutamate--cysteine ligase (EC 6.3.2.2). Genes: gshA (F942_03536, N9BWY4), gshA (F942_03196, N9BX68)
  L-cysteine + L-glutamate + ATP = gamma-L-glutamyl-L-cysteine + ADP + phosphate + H(+) [RHEA:13285]
Step 2 of 2: glutathione synthase (EC 6.3.2.3). Genes: gshB (F942_03225, N9BY51)
  gamma-L-glutamyl-L-cysteine + glycine + ATP = glutathione + ADP + phosphate + H(+) [RHEA:13557]

Pathway: glutathione biosynthesis (sulfur metabolism) in Acinetobacter ursingii ANC 3649.
